Organism: Fusarium globosum. Proteins placed by automatic annotation (unreviewed entries).

Sub-pathway: acetoacetyl-CoA from succinyl-CoA
Step 1 of 1: 3-oxoacid CoA-transferase (EC 2.8.3.5). Genes: FGLOB1_9506 (A0A8H5XZS0), FGLOB1_4040 (A0A8H5YL44), FGLOB1_11462 (A0A8H6D0Z1), FGLOB1_4996 (A0A8H6DBL4)
  a 3-oxo acid + succinyl-CoA = a 3-oxoacyl-CoA + succinate [RHEA:24564]

Pathway: succinyl-CoA degradation (ketone metabolism) in Fusarium globosum.
